UDP-N-acetyl-alpha-D-glucosamine biosynthesis in Rothia koreensis

Class: Nucleotide-sugar biosynthesis. Proteins placed by automatic annotation (unreviewed entries).

Sub-pathway: UDP-N-acetyl-alpha-D-glucosamine from N-acetyl-alpha-D-glucosamine 1-phosphate
Step 1 of 1: UDP-N-acetylglucosamine diphosphorylase (EC 2.7.7.23); glucosamine-1-phosphate N-acetyltransferase (EC 2.3.1.157). Genes: glmU (GMA10_07050, A0A7K1LIH6)
  N-acetyl-alpha-D-glucosamine 1-phosphate + UTP + H(+) = UDP-N-acetyl-alpha-D-glucosamine + diphosphate [RHEA:13509]
  alpha-D-glucosamine 1-phosphate + acetyl-CoA = N-acetyl-alpha-D-glucosamine 1-phosphate + CoA + H(+) [RHEA:13725]
